One subsystem of EMBL GEMs Shewanella pealeana ATCC 700345, a genome-scale metabolic model of Shewanella pealeana ATCC 700345: 12 reactions and 15 genes.
The model file names no subsystems; reactions are grouped by the subsystem or pathway that their identifiers have in BiGG, VMH, KEGG or MetaCyc, so a group may be only a fragment of its pathway.

1. Allantoinase, EC 3.5.2.5
   Allantoin + H2O → Allantoate + H+  (cytosol)

2. Cyanate aminohydrolase, EC 4.2.1.104
   Cyanate + 3 H+ + Bicarbonate → 2 CO2 + Ammonium  (cytosol)

3. NADH:flavorubredoxin oxidoreductase, EC 1.7.1.14
   H+ + NADH + 2 Nitric oxide → H2O + Nitrous oxide + NAD+  (cytosol)
   Genes: WP_012156846.1 and WP_012156847.1

4. Nitrous oxide reductase (nadh), EC 1.7.99.6
   H+ + Nitrous oxide + NADH → H2O + NAD+ + Nitrogen  (cytosol)
   Genes: WP_012154313.1

5. Nitrate reductase (Ubiquinol-8)
   Ubiquinol-8 [cytosol] + Nitrate [periplasm] → Ubiquinone-8 [cytosol] + H2O [periplasm] + Nitrite [periplasm]
   Genes: (WP_012153889.1 and WP_012155657.1 and WP_012155658.1) or (WP_012153887.1 and WP_012153888.1 and WP_012153889.1 and WP_012155657.1 and WP_012155658.1) or (WP_012153887.1 and WP_012153888.1 and WP_012155657.1 and WP_012155658.1 and WP_012155659.1)

6. Nitrite Reductase (Ubiquinole-8, periplasm)
   3 Ubiquinol-8 [cytosol] + 2 H+ [periplasm] + Nitrite [periplasm] → 3 Ubiquinone-8 [cytosol] + 2 H2O [periplasm] + Ammonium [periplasm]
   Genes: WP_012154092.1 and WP_012157156.1 and WP_012157157.1 and WP_012157158.1

7. Nitrite Reductase (Menaquinole-8, periplasm)
   3 Menaquinol 8 [cytosol] + 2 H+ [periplasm] + Nitrite [periplasm] → 3 Menaquinone 8 [cytosol] + 2 H2O [periplasm] + Ammonium [periplasm]
   Genes: WP_012154092.1 and WP_012157156.1 and WP_012157157.1 and WP_012157158.1

8. Nitrate reductase (Menaquinol-8) (periplasm), EC 1.7.99.4
   Menaquinol 8 [cytosol] + Nitrate [periplasm] → Menaquinone 8 [cytosol] + H2O [periplasm] + Nitrite [periplasm]
   Genes: (WP_012153889.1 and WP_012155657.1 and WP_012155658.1) or (WP_012155657.1 and WP_012155658.1 and WP_012155659.1)

9. Nitric oxide dioxygenase, EC 1.14.12.17
   NADH + 2 Nitric oxide + 2 O2 → H+ + NAD+ + 2 Nitrate  (cytosol)

10. Ferredoxin-nitrate reductase, EC 1.7.7.2
   2 H+ + Nitrate + 2 Reduced ferredoxin → H2O + Nitrite + 2 Oxidized ferredoxin  (cytosol)
   Genes: WP_012155050.1

11. Tyramine:oxygen oxidoreductase(deaminating)(flavin-containing) (periplasm), EC 1.4.99.4
   H2O + O2 + Tyramine → 4-Hydroxyphenylacetaldehyde + Hydrogen peroxide + Ammonium  (periplasm)

12. Ureidoglycolate hydrolase, EC 3.5.3.19
   2 H+ + H2O + (-)-Ureidoglycolate → CO2 + Glyoxylate + 2 Ammonium  (cytosol)
   Genes: WP_012153619.1

Subsystem: Nitrogen metabolism